A KEGG organism pathway
Organism: Shewanella sediminis (Prokaryotes > Bacteria > other Gammaproteobacteria > Shewanella)
The steps and any description are KEGG's general ones. This genome's genes are matched to them by orthology.

Reactions:
- L-Tryptophan => Indole. L-Tryptophan + H2O <=> Indole + Pyruvate + Ammonia (R00673, EC 4.1.99.1). Catalysed by tryptophanase: Ssed_3916.
- 3-Hydroxyanthranilate => Cinnavalininate. 2 3-Hydroxyanthranilate + 4 Oxygen <=> Cinnavalininate + 2 Superoxide + 2 Hydrogen peroxide + 2 H+ (R02670, EC 1.11.1.6). Catalysed by catalase: Ssed_3251, Ssed_3940.
- 3-Indoleacetonitrile => Indole-3-acetate. 3-Indoleacetonitrile + 2 H2O <=> Indole-3-acetate + Ammonia (R03093, EC 3.5.5.1). Catalysed by nitrilase: Ssed_0525.
- 2-Oxoadipate => Glutaryl-CoA. 2-Oxoadipate + CoA + NAD+ <=> Glutaryl-CoA + CO2 + NADH + H+ (R01933, EC 1.2.1.-). Catalysed by dihydrolipoyl dehydrogenase: Ssed_0433; 2-oxoglutarate dehydrogenase E2 component (dihydrolipoamide succinyltransferase): Ssed_2813.
- Glutaryl-CoA => Crotonoyl-CoA. Glutaryl-CoA + Electron-transferring flavoprotein <=> Crotonoyl-CoA + Reduced electron-transferring flavoprotein + CO2 (R02488, EC 1.3.8.6). Catalysed by glutaryl-CoA dehydrogenase: Ssed_0984.
- Crotonoyl-CoA => (S)-3-Hydroxybutanoyl-CoA. (S)-3-Hydroxybutanoyl-CoA <=> Crotonoyl-CoA + H2O (R03026, EC 4.2.1.17). Catalysed by 3-hydroxyacyl-CoA dehydrogenase / enoyl-CoA hydratase / 3-hydroxybutyryl-CoA epimerase: Ssed_1629; 3-hydroxyacyl-CoA dehydrogenase / enoyl-CoA hydratase / 3-hydroxybutyryl-CoA epimerase / enoyl-CoA isomerase: Ssed_0023.
- (S)-3-Hydroxybutanoyl-CoA => Acetoacetyl-CoA. (S)-3-Hydroxybutanoyl-CoA + NAD+ <=> Acetoacetyl-CoA + NADH + H+ (R01975, EC 1.1.1.35). Catalysed by 3-hydroxyacyl-CoA dehydrogenase / enoyl-CoA hydratase / 3-hydroxybutyryl-CoA epimerase: Ssed_1629; 3-hydroxyacyl-CoA dehydrogenase / enoyl-CoA hydratase / 3-hydroxybutyryl-CoA epimerase / enoyl-CoA isomerase: Ssed_0023.
- Acetoacetyl-CoA => Acetyl-CoA. 2 Acetyl-CoA <=> CoA + Acetoacetyl-CoA (R00238, EC 2.3.1.9). Catalysed by acetyl-CoA C-acetyltransferase: Ssed_1473, Ssed_3533.

This pathway is Tryptophan metabolism - Shewanella sediminis.
KEGG pathway sse00380
Class: Metabolism > Amino acid metabolism
